Protein biosynthesis > ribosome biogenesis > large ribosomal subunit (LSU) > LSU proteome > component RPP3
Spirodela polyrhiza, MapMan bin assignment (MapMan store resource 545)

Identifier: 17.1.2.1.48
Parent bin: Protein biosynthesis > ribosome biogenesis > large ribosomal subunit (LSU) > LSU proteome

Genes assigned to this bin (1):
- spipo5g0001400
